Sinorhizobium fredii CCBAU45436 (CarolinSchulte/bacteroid-metabolism): Exchange
Organism: Ensifer fredii
23 reactions.

Boundary reactions, extracellular space, enters the system: Succinate.
Boundary reactions, extracellular space, both ways: Homocitrate; Fe2+; nitrogen; CO2; orthophosphate; Sulfate; O2; H2O; H+; L_Glutamate; myo-Inositol; L-Malate; Mg2; Cob(I)alamin; MoO4; Thiamine; fixedNH3; Zn2+; H2.
Boundary reactions, extracellular space, leaves the system: L-Alanine; Ammonia; L-Aspartate.